Organism: Homo sapiens
Evidence: text mining, prediction, high-throughput screens or automatic expansion of pathway diagrams; not curated as such by hand

Text-mined or predicted regulation:
EGF (Pro-epidermal growth factor) acts on [this gene product] [BEL-Large-Corpus; PMID 17081983]
Transcription factors without a cited paper, each regulates transcription of [this gene product]: CTCF, E2F4, ETS1, GATA2, GATA3, HNF4A [PAZAR, DoRothEA confidence D]; FOXP1 [JASPAR, PAZAR, DoRothEA confidence C]; STAT1 [ARACNe-GTEx, PAZAR, DoRothEA confidence D]; TP53 [RegNetwork, TRED, DoRothEA confidence D]
Phosphorylation at Ser5 by CDK7 [REACH]
Phosphorylation at Thr315 by EGF [BEL-Large-Corpus; PMID 17081983]

Target: CCNH
Identifier: P51946
Protein name: Cyclin-H